Organism: Fusarium circinatum. Proteins placed by automatic annotation (unreviewed entries).

Sub-pathway: all-trans-phytoene from geranylgeranyl diphosphate
Step 1 of 1: 15-cis-phytoene synthase (EC 2.5.1.32); lycopene beta-cyclase (EC 5.5.1.19). Genes: FCIRC_4151 (A0A8H5UAK4)
  2 (2E,6E,10E)-geranylgeranyl diphosphate = 15-cis-phytoene + 2 diphosphate [RHEA:34475]
  gamma-carotene = all-trans-beta-carotene [RHEA:32239]
  all-trans-lycopene = gamma-carotene [RHEA:32219]

Pathway: phytoene biosynthesis (carotenoid biosynthesis) in Fusarium circinatum.
